Methanofuran biosynthesis in Methanococcoides vulcani

Class: Cofactor biosynthesis. Proteins placed by automatic annotation (unreviewed entries).

Member: aspartate 1-decarboxylase (EC 4.1.1.11); tyrosine decarboxylase (EC 4.1.1.25). Genes: mfnA (SAMN04488587_1823, A0A1I0ATY5)
  L-aspartate + H(+) = beta-alanine + CO2 [RHEA:19497]
  L-tyrosine + H(+) = tyramine + CO2 [RHEA:14345]
Member: (5-formylfuran-3-yl)methyl phosphate synthase (EC 4.2.3.153). Genes: mfnB (SAMN04488587_1776, A0A1I0ARD5)
  2 D-glyceraldehyde 3-phosphate = 4-(hydroxymethyl)-2-furancarboxaldehyde phosphate + phosphate + 2 H2O [RHEA:43536]
